Organism: Vibrio cincinnatiensis DSM 19608. Proteins placed by automatic annotation (unreviewed entries).

Member: anhydro-N-acetylmuramic acid kinase (EC 2.7.1.170). Genes: anmK (SAMN02745782_01743, A0A1T4PH12)
  1,6-anhydro-N-acetyl-beta-muramate + ATP + H2O = N-acetyl-D-muramate 6-phosphate + ADP + H(+) [RHEA:24952]
Member: N-acetylmuramic acid 6-phosphate etherase (EC 4.2.1.126). Genes: murQ (SAMN02745782_02614, A0A1T4RFB1)
  N-acetyl-D-muramate 6-phosphate + H2O = N-acetyl-D-glucosamine 6-phosphate + (R)-lactate [RHEA:26410]

Pathway: 1,6-anhydro-N-acetylmuramate degradation (amino-sugar metabolism) in Vibrio cincinnatiensis DSM 19608.
